Limosilactobacillus fermentum GR1103
====================================

Carbohydrate-active enzymes of this genome, by CAZy family (locus or protein name [GenBank protein]).
Taxonomy ID: 1613
Lineage: cellular organisms; Bacteria; Bacillati; Bacillota; Bacilli; Lactobacillales; Lactobacillaceae; Limosilactobacillus
Glycoside Hydrolases (GH) in 12 proteins; GlycosylTransferases (GT) in 23 proteins; Carbohydrate-Binding Modules (CBM) in 4 proteins

GH2
  JWS00_01540 [QSE65978.1]
GH13
  JWS00_04580 [QSE66500.1]
  JWS00_06345 (TreC) [QSE64876.1]
GH32
  JWS00_09875 [QSE65475.1]
GH36
  JWS00_11080 [QSE65675.1]
GH65
  JWS00_00155 [QSE65761.1]
GH73
  JWS00_08625 [QSE65261.1]
  JWS00_08165 [QSE65191.1]
  JWS00_08585 [QSE65256.1]
  JWS00_09270 [QSE65370.1]
  JWS00_10005 [QSE65498.1]
GH73+CBM50+CBM50+CBM50+CBM50+CBM50
  JWS00_11235 [QSE65705.1]
GT2
  JWS00_00515 [QSE65823.1]
  JWS00_08575 [QSE65254.1]
  JWS00_08545 [QSE65249.1]
  JWS00_00530 (fragment) [QSE65826.1]
  JWS00_08565 [QSE65252.1]
  JWS00_07085 (fragment) [QSE66756.1]
  JWS00_00525 (fragment) [QSE65825.1]
GT4
  JWS00_08435 [QSE65228.1]
  JWS00_00555 (fragment) [QSE65831.1]
  JWS00_08440 [QSE65229.1]
  JWS00_00305 (Asp1) [QSE65788.1]
  JWS00_00580 [QSE65834.1]
  JWS00_00535 [QSE65827.1]
  JWS00_00300 [QSE65787.1]
GT14
  JWS00_00610 [QSE65837.1]
GT28
  JWS00_03345 (MurG) [QSE66290.1]
GT51
  JWS00_08090 [QSE65177.1]
  JWS00_07155 [QSE65015.1]
GT111
  JWS00_08655 [QSE65267.1]
GT113
  JWS00_08550 [QSE66768.1]
GT119
  JWS00_03490 [QSE66317.1]
  JWS00_02680 [QSE66187.1]
GT125
  JWS00_08650 [QSE65266.1]
CBM50
  JWS00_08295 [QSE65215.1]
  JWS00_02370 [QSE66132.1]
  JWS00_03060 [QSE66257.1]